Polyamine metabolism > cadaverine biosynthesis > lysine decarboxylase
Ceratophyllum demersum, MapMan bin assignment (PLAZA 5.0)

Identifier: 8.3.1
Parent bin: Polyamine metabolism > cadaverine biosynthesis

Genes assigned to this bin (2):
- CDE06G1948
- CDE06G1657
